Organism: Lotus japonicus
Source: MapMan bin assignment (MapMan store resource 543)

Genes assigned to this bin (1):
- lotjagi2g1v0054300

MapMan bin: Photosynthesis > photophosphorylation > photosystem II > photosynthetic acclimation > acclimation factor activities > acclimation factor (APE)
Identifier: 1.1.1.5.5.2
Parent bin: Photosynthesis > photophosphorylation > photosystem II > photosynthetic acclimation > acclimation factor activities
